Propanoate metabolism in Amycolatopsis methanolica 239
Subsystem of EMBL GEMs Amycolatopsis methanolica 239, a genome-scale metabolic model of Amycolatopsis methanolica 239. It holds 3 reactions and 8 genes.
The model file names no subsystems; reactions are grouped by the subsystem or pathway that their identifiers have in BiGG, VMH, KEGG or MetaCyc, so a group may be only a fragment of its pathway.

- ATP + CoA + Propionate (n-C3:0) → AMP + Propanoyl-CoA + Diphosphate in the cytosol. Acetyl-CoA synthase (propionate) (EC 6.2.1.17), encoded by WP_017985480.1 or WP_017988084.1 or WP_026153499.1.
- ATP + Bicarbonate + Propanoyl-CoA → ADP + H+ + (S)-Methylmalonyl-CoA + Phosphate in the cytosol. Propionyl-CoA carboxylase (EC 6.4.1.3), encoded by (WP_017982970.1 and WP_017982971.1) or (WP_017982970.1 and WP_017984665.1) or (WP_017982971.1 and WP_017986825.1).
- CoA + NAD+ + (S)-Methylmalonate semialdehyde → CO2 + NADH + Propanoyl-CoA in the cytosol. (S)-Methylmalonate semialdehyde:NAD+ oxidoreductase (CoA-propanoylating) (EC 1.2.1.27), encoded by WP_017981226.1.

Genes: WP_017985480.1, WP_017988084.1, WP_026153499.1, WP_017981226.1, WP_017982970.1, WP_017982971.1, WP_017984665.1, WP_017986825.1